One subsystem of 2786956.3 (emmamglass/ProbioticsAndWomensHealth), a genome-scale metabolic model of Phocaeicola faecalis: 20 reactions and 35 genes.
The model file names no subsystems; reactions are grouped by the subsystem or pathway that their identifiers have in BiGG, VMH, KEGG or MetaCyc, so a group may be only a fragment of its pathway.
Identifiers like bvu:BVU_2272 are KEGG genes, often of other species, which seem to stand in for this genome's matching genes.

reaction | equation | compartment | EC | gene rule | PMID
2-Oxosuccinamate amidohydrolase | 2-Oxosuccinamate + H2O <-> NH3 + Oxaloacetate | cytosol | 3.5.1.-, 3.5.1.3 | bvu:BVU_2272 or clj:CLJU_c21390 | -
2-oxoglutarate-glutamate aminotransferase | 2-Oxoglutarate + L-Aspartate <-> L-Glutamate + Oxaloacetate | cytosol | 2.6.1.1 | bvu:BVU_3865 or bvu:BVU_0144 or mwo:MWSIV6_0426 | -
GOGAT | NADP + 2 L-Glutamate <-> NADPH + 2-Oxoglutarate + L-Glutamine + H+ | cytosol | 1.4.1.13 | bvu:BVU_3640 or bdo:EL88_14935 or bdo:EL88_14940 | -
Glutamate Dehydrogenase 2 | H2O + NADP + L-Glutamate <-> NH3 + NADPH + 2-Oxoglutarate + H+ | cytosol | 1.4.1.3, 1.4.1.4 | bvu:BVU_3640 or bdo:EL88_14935 or bdo:EL88_14940 or bvu:BVU_0246 or bvu:BVU_0251 or mbj:KQ51_01037 | -
2-Oxoglutaramate amidohydrolase | 2-Oxoglutaramate + H2O <-> NH3 + 2-Oxoglutarate | cytosol | 3.5.1.-, 3.5.1.111, 3.5.1.3 | bvu:BVU_2272 or clj:CLJU_c21390 | -
GLUN | H2O + L-Glutamine -> NH3 + L-Glutamate | cytosol | 3.5.1.2, 3.5.1.38, 6.3.5.4 | haxi:HAALTHF_04080n or csto:CGC58_04905 or bvu:BVU_0410 or bdh:GV66_04295 or bdo:EL88_14915 or bvu:BVU_3998 or bdo:EL88_13110 | -
Glucosamine--Fructose-6-Phosphate Aminotransferase (Isomerizing) | D-fructose-6-phosphate + L-Glutamine <-> D-Glucosamine phosphate + L-Glutamate | cytosol | 2.6.1.16 | bvu:BVU_4000 | -
Glutamate-Ammonia Ligase | ATP + NH3 + L-Glutamate -> ADP + Phosphate + L-Glutamine + H+ | cytosol | 6.3.1.2 | bvu:BVU_3530 or bdo:EL88_07285 or bvu:BVU_3579 | -
AS | H2O + ATP + L-Aspartate + L-Glutamine -> PPi + AMP + L-Glutamate + 2 H+ + L-Asparagine | cytosol | 6.3.5.4 | bdo:EL88_14945 | -
(S)-1-Pyrroline-5-Carboxylate:Nadp+ Oxidoreductase | 2 H2O + NADP + 1-Pyrroline-5-carboxylate <-> NADPH + L-Glutamate + H+ | cytosol | 1.5.1.12 | bvu:BVU_3604 | -
1-Pyrroline-5-Carboxylate Dehydrogenase | 2 H2O + NAD + 1-Pyrroline-5-carboxylate <-> NADH + L-Glutamate + H+ | cytosol | 1.5.1.12 | bvu:BVU_3604 | -
GLUDC | L-Glutamate + H+ -> GABA + CO2 | cytosol | 4.1.1.15 | bdo:EL88_13105 | -
ASNN | L-Asparagine + H2O -> L-Aspartate + NH3 | cytosol | 3.5.1.1, 3.5.1.38 | bvu:BVU_4094 or bdo:EL88_07340 | -
L-Aspartate:ammonia ligase (AMP-forming) | ATP + NH3 + L-Aspartate -> PPi + AMP + 2 H+ + L-Asparagine | cytosol | 6.3.1.1, 6.3.5.4 | bdo:EL88_15650 | -
L-ASPARTATE-OXIDASE-RXN | H2O + O2 + L-Aspartate -> NH3 + H2O2 + Oxaloacetate | cytosol | 1.4.3.16, 1.4.3.2 | bvu:BVU_1113 | -
ARGSS | Citrulline + ATP + L-Aspartate -> L-Argininosuccinate + PPi + AMP + 2 H+ | cytosol | 6.3.4.5 | bbg:BGIGA_320 or bvu:BVU_0592 | -
2-(Nomega-L-arginino)succinate arginine-lyase (fumarate-forming) | L-Argininosuccinate <-> L-Arginine + Fumarate | cytosol | 4.3.2.1 | bdo:EL88_23775 | -
L-Aspartate ammonia-lyase | L-Aspartate <-> NH3 + Fumarate | cytosol | 3.5.1.38, 4.3.1.1 | bdo:EL88_13030 | -
L-Aspartate 4-Carboxy-Lyase (L-Alanine-Forming) | L-Aspartate + H+ -> CO2 + L-Alanine | cytosol | 4.1.1.12 | bdo:EL88_04250 | -
L-Alanine:NAD+ oxidoreductase (deaminating) | H2O + NAD + L-Alanine <-> NADH + NH3 + Pyruvate + H+ | cytosol | 1.4.1.1 | bvu:BVU_3807 | -

Subsystem: Alanine, aspartate and glutamate metabolism